Organism: Micromonas commoda
Source: MapMan bin assignment (PLAZA 5.0)

Genes assigned to this bin (1):
- MCO15G700

MapMan bin: RNA processing > pre-mRNA splicing > U2-type-intron-specific major spliceosome > U2 small nuclear ribonucleoprotein particle (snRNP) > splicing factor 3B complex > component SF3B6
Identifier: 16.2.1.2.4.6
Parent bin: RNA processing > pre-mRNA splicing > U2-type-intron-specific major spliceosome > U2 small nuclear ribonucleoprotein particle (snRNP) > splicing factor 3B complex
